Polypeptide chain elongation in Chanos chanos

Class: Protein biosynthesis. Proteins placed by automatic annotation (unreviewed entries).

Member: protein-synthesizing GTPase (EC 3.6.5.3). Genes: gfm1 (A0A6J2VKX2)
  GTP + H2O = GDP + phosphate + H(+) [RHEA:19669]
